A KEGG organism pathway
Organism: Anopheles gambiae (malaria mosquito) (Eukaryotes > Animals > Insects > Diptera)
Derived from the reference map by orthology, which does not show that the pathway is active here.

Reaction sequence 1
Step 1: alpha-D-Glucose => alpha-D-Glucose 6-phosphate. ATP + alpha-D-Glucose <=> ADP + alpha-D-Glucose 6-phosphate (R01786, EC 2.7.1.1). Catalysed by hexokinase: Hex-A (1270715). Alternatively: alpha-D-Glucose + ADP <=> alpha-D-Glucose 6-phosphate + AMP (R09085, EC 2.7.1.147). Catalysed by ADP-dependent glucokinase: 1277006.
Step 2: alpha-D-Glucose 6-phosphate <=> D-Fructose 6-phosphate (R13199, EC 5.3.1.9). Catalysed by glucose-6-phosphate isomerase: Pgi (1280518).
Step 3: D-Fructose 6-phosphate => D-Fructose 1,6-bisphosphate. ATP + D-Fructose 6-phosphate <=> ADP + D-Fructose 1,6-bisphosphate (R00756, EC 2.7.1.11). Catalysed by 6-phosphofructokinase 1: Pfk (1269584).
Step 4: D-Fructose 1,6-bisphosphate <=> Glycerone phosphate + D-Glyceraldehyde 3-phosphate (R01068, EC 4.1.2.13). Catalysed by fructose-bisphosphate aldolase, class I: Ald1 (1273402).
Step 5: Glycerone phosphate <=> D-Glyceraldehyde 3-phosphate. D-Glyceraldehyde 3-phosphate <=> Glycerone phosphate (R01015, EC 5.3.1.1). Catalysed by triosephosphate isomerase (TIM): Tpi (1281542).
Step 6: D-Glyceraldehyde 3-phosphate <=> 3-Phospho-D-glyceroyl phosphate. D-Glyceraldehyde 3-phosphate + Orthophosphate + NAD+ <=> 3-Phospho-D-glyceroyl phosphate + NADH + H+ (R01061, EC 1.2.1.12). Catalysed by glyceraldehyde 3-phosphate dehydrogenase (phosphorylating): 1278999.
Step 7: 3-Phospho-D-glyceroyl phosphate <=> 3-Phospho-D-glycerate. ATP + 3-Phospho-D-glycerate <=> ADP + 3-Phospho-D-glyceroyl phosphate (R01512, EC 2.7.2.3). Catalysed by phosphoglycerate kinase: 1275659.
Step 8: 3-Phospho-D-glycerate <=> 2-Phospho-D-glycerate. 2-Phospho-D-glycerate <=> 3-Phospho-D-glycerate (R01518, EC 5.4.2.11). Catalysed by 2,3-bisphosphoglycerate-dependent phosphoglycerate mutase: 1274543, 1281756.
Step 9: 2-Phospho-D-glycerate <=> Phosphoenolpyruvate. 2-Phospho-D-glycerate <=> Phosphoenolpyruvate + H2O (R00658, EC 4.2.1.11). Catalysed by enolase 1/2/3: Eno (1278131).
Step 10: Phosphoenolpyruvate => Pyruvate. ATP + Pyruvate <=> ADP + Phosphoenolpyruvate (R00200, EC 2.7.1.40). Catalysed by pyruvate kinase: 1275938.

Reaction sequence 2
Step 1: Oxaloacetate => Phosphoenolpyruvate. GTP + Oxaloacetate <=> GDP + Phosphoenolpyruvate + CO2 (R00431, EC 4.1.1.32). Catalysed by phosphoenolpyruvate carboxykinase (GTP): Pepck1 (1275028). Alternatively: ITP + Oxaloacetate <=> IDP + Phosphoenolpyruvate + CO2 (R00726, EC 4.1.1.32). Catalysed by phosphoenolpyruvate carboxykinase (GTP): Pepck1.
Step 2: Phosphoenolpyruvate <=> 2-Phospho-D-glycerate. Reaction R00658 (Eno), as in step 9 of reaction sequence 1.
Step 3: 2-Phospho-D-glycerate <=> 3-Phospho-D-glycerate. Reaction R01518 (1274543, 1281756), as in step 8 of reaction sequence 1.
Step 4: 3-Phospho-D-glycerate <=> 3-Phospho-D-glyceroyl phosphate. Reaction R01512 (1275659), as in step 7 of reaction sequence 1.
Step 5: 3-Phospho-D-glyceroyl phosphate <=> D-Glyceraldehyde 3-phosphate. Reaction R01061 (1278999), as in step 6 of reaction sequence 1.
Step 6: D-Glyceraldehyde 3-phosphate <=> Glycerone phosphate. Reaction R01015 (Tpi), as in step 5 of reaction sequence 1.
Step 7: Glycerone phosphate + D-Glyceraldehyde 3-phosphate <=> D-Fructose 1,6-bisphosphate. Reaction R01068 (Ald1), as in step 4 of reaction sequence 1.
Step 8: D-Fructose 1,6-bisphosphate => D-Fructose 6-phosphate. D-Fructose 1,6-bisphosphate + H2O <=> D-Fructose 6-phosphate + Orthophosphate (R00762, EC 3.1.3.11). Catalysed by fructose-1,6-bisphosphatase I: fbp (1280130).

Reaction sequence 3
Step 1: Pyruvate + Thiamin diphosphate => 2-(alpha-Hydroxyethyl)thiamine diphosphate. Pyruvate + Thiamin diphosphate <=> 2-(alpha-Hydroxyethyl)thiamine diphosphate + CO2 (R00014, EC 1.2.4.1). Catalysed by pyruvate dehydrogenase E1 component subunit alpha: 1272922, 1278437; pyruvate dehydrogenase E1 component subunit beta: Pdhb (1272627).
Step 2: 2-(alpha-Hydroxyethyl)thiamine diphosphate + Enzyme N6-(lipoyl)lysine <=> [Dihydrolipoyllysine-residue acetyltransferase] S-acetyldihydrolipoyllysine + Thiamin diphosphate (R03270, EC 1.2.4.1). Catalysed by pyruvate dehydrogenase E1 component subunit alpha: 1272922, 1278437; pyruvate dehydrogenase E1 component subunit beta: Pdhb.
Step 3: [Dihydrolipoyllysine-residue acetyltransferase] S-acetyldihydrolipoyllysine <=> Acetyl-CoA + Enzyme N6-(dihydrolipoyl)lysine. Acetyl-CoA + Enzyme N6-(dihydrolipoyl)lysine <=> CoA + [Dihydrolipoyllysine-residue acetyltransferase] S-acetyldihydrolipoyllysine (R02569, EC 2.3.1.12). Catalysed by pyruvate dehydrogenase E2 component (dihydrolipoyllysine-residue acetyltransferase): muc (1277974).
  Alternative to steps 1-3: Pyruvate => Acetyl-CoA. Pyruvate + CoA + NAD+ <=> Acetyl-CoA + CO2 + NADH + H+ (R00209, EC 1.2.1.104). Catalysed by pyruvate dehydrogenase E1 component subunit alpha: 1272922, 1278437; pyruvate dehydrogenase E1 component subunit beta: Pdhb; dihydrolipoyl dehydrogenase: 1281003; pyruvate dehydrogenase E2 component (dihydrolipoyllysine-residue acetyltransferase): muc.
Step 4: Enzyme N6-(dihydrolipoyl)lysine <=> Enzyme N6-(lipoyl)lysine. Enzyme N6-(dihydrolipoyl)lysine + NAD+ <=> Enzyme N6-(lipoyl)lysine + NADH + H+ (R07618, EC 1.8.1.4). Catalysed by dihydrolipoyl dehydrogenase: 1281003.

Further reactions
  alpha-D-Glucose <=> beta-D-Glucose (R01602, EC 5.1.3.3). Catalysed by aldose 1-epimerase: 1274524.
  beta-D-Glucose => beta-D-Glucose 6-phosphate. ATP + beta-D-Glucose <=> ADP + beta-D-Glucose 6-phosphate (R01600, EC 2.7.1.1). Catalysed by hexokinase: Hex-A.
  beta-D-Glucose <=> beta-D-Glucose 6-phosphate. beta-D-Glucose + ADP <=> beta-D-Glucose 6-phosphate + AMP (R09086, EC 2.7.1.147). Catalysed by ADP-dependent glucokinase: 1277006.
  alpha-D-Glucose 6-phosphate => alpha-D-Glucose. alpha-D-Glucose 6-phosphate + H2O <=> alpha-D-Glucose + Orthophosphate (R01788, EC 3.1.3.9). Catalysed by glucose-6-phosphatase: G6P (133394086).
  alpha-D-Glucose 6-phosphate <=> beta-D-Glucose 6-phosphate (R02739, EC 5.1.3.15, 5.3.1.9). Catalysed by glucose-6-phosphate 1-epimerase: 1279997; glucose-6-phosphate isomerase: Pgi.
  alpha-D-Glucose 6-phosphate <=> beta-D-Fructose 6-phosphate (R02740, EC 5.3.1.9). Catalysed by glucose-6-phosphate isomerase: Pgi.
  2,3-Bisphospho-D-glycerate => 2-Phospho-D-glycerate. 2,3-Bisphospho-D-glycerate + H2O <=> 2-Phospho-D-glycerate + Orthophosphate (R09532, EC 3.1.3.80). Catalysed by multiple inositol-polyphosphate phosphatase / 2,3-bisphosphoglycerate 3-phosphatase: Mipp1 (1270123), Mipp2 (1274214).
  Acetate => Acetyl-CoA. ATP + Acetate + CoA <=> AMP + Diphosphate + Acetyl-CoA (R00235, EC 6.2.1.1). Catalysed by acetyl-CoA synthetase: AcCoAS (1277153).
  Acetaldehyde <=> Acetate. Acetaldehyde + NAD+ + H2O <=> Acetate + NADH + H+ (R00710, EC 1.2.1.3). Catalysed by aldehyde dehydrogenase (NAD+): 1274242, Aldh (1274323), 1279360; aldehyde dehydrogenase family 7 member A1: Aldh7A1 (1277397).
  Acetaldehyde <=> Acetate. Acetaldehyde + NADP+ + H2O <=> Acetate + NADPH + H+ (R00711, EC 1.2.1.5). Catalysed by aldehyde dehydrogenase (NAD(P)+): Aldh-III (1274802).
  (S)-Lactate <=> Pyruvate. (S)-Lactate + NAD+ <=> Pyruvate + NADH + H+ (R00703, EC 1.1.1.27). Catalysed by L-lactate dehydrogenase: 1275079.
  Ethanol <=> Acetaldehyde. Ethanol + NADP+ <=> Acetaldehyde + NADPH + H+ (R00746, EC 1.1.1.2). Catalysed by alcohol dehydrogenase (NADP+): 1272783.
  Ethanol <=> Acetaldehyde. Ethanol + NAD+ <=> Acetaldehyde + NADH + H+ (R00754, EC 1.1.1.1). Catalysed by S-(hydroxymethyl)glutathione dehydrogenase / alcohol dehydrogenase: Fdh (1275240).
  D-Glucose 1-phosphate <=> alpha-D-Glucose 6-phosphate (R00959, EC 5.4.2.2). Catalysed by phosphoglucomutase: Pgm1 (1276527).

Compounds on the reference map, across all species
Pyruvate; Acetyl-CoA; D-Glucose; Acetate; Oxaloacetate; Thiamin diphosphate; Phosphoenolpyruvate; Acetaldehyde; D-Fructose 6-phosphate; D-Glucose 1-phosphate; Glycerone phosphate; D-Glyceraldehyde 3-phosphate; (S)-Lactate; 3-Phospho-D-glycerate; beta-D-Glucose; 3-Phospho-D-glyceroyl phosphate; alpha-D-Glucose; D-Fructose 1,6-bisphosphate; Ethanol; 2-Phospho-D-glycerate; alpha-D-Glucose 6-phosphate; 2,3-Bisphospho-D-glycerate; beta-D-Glucose 6-phosphate; Salicin; 2-(alpha-Hydroxyethyl)thiamine diphosphate; Arbutin; Arbutin 6-phosphate; Salicin 6-phosphate; Enzyme N6-(lipoyl)lysine; Enzyme N6-(dihydrolipoyl)lysine; [Dihydrolipoyllysine-residue acetyltransferase] S-acetyldihydrolipoyllysine

The pathway described above: Glycolysis / Gluconeogenesis - Anopheles gambiae (malaria mosquito)
KEGG pathway aga00010
Class: Metabolism > Carbohydrate metabolism

Glycolysis is the process of converting glucose into pyruvate and generating small amounts of ATP (energy) and NADH (reducing power). It is a central pathway that produces important precursor metabolites: six-carbon compounds of glucose-6P and fructose-6P and three-carbon compounds of glycerone-P, glyceraldehyde-3P, glycerate-3P, phosphoenolpyruvate, and pyruvate. Acetyl-CoA, another important precursor metabolite, is produced by oxidative decarboxylation of pyruvate. When the enzyme genes of this pathway are examined in completely sequenced genomes, the reaction steps of three-carbon compounds from glycerone-P to pyruvate form a conserved core module, which is found in almost all organisms and which sometimes contains operon structures in bacterial genomes. Gluconeogenesis is a synthesis pathway of glucose from noncarbohydrate precursors. It is essentially a reversal of glycolysis with minor variations of alternative paths.

Modules complete in this genome
  Glycolysis, core module involving three-carbon compounds (M00002)
  Gluconeogenesis, oxaloacetate => fructose-6P (M00003)
  Glycolysis (Embden-Meyerhof pathway), glucose => pyruvate (M00001)
  Pyruvate oxidation, pyruvate => acetyl-CoA (M00307)

Related pathways
  Citrate cycle (TCA cycle); Pentose phosphate pathway; Starch and sucrose metabolism; Pyruvate metabolism; Propanoate metabolism
